L-methionine biosynthesis via de novo pathway in Neorhizobium alkalisoli

Class: Amino-acid biosynthesis. Proteins placed by automatic annotation (unreviewed entries).

Sub-pathway: L-homocysteine from O-succinyl-L-homoserine
Step 1 of 1. Genes: metZ (FHW37_104454, A0A561QS05)
  O-succinyl-L-homoserine + hydrogen sulfide = L-homocysteine + succinate [RHEA:27826]

Sub-pathway: L-homoserine from L-aspartate
Step 1 of 3: aspartate kinase (EC 2.7.2.4). Genes: FHW37_106353 (A0A561QJ50)
  L-aspartate + ATP = 4-phospho-L-aspartate + ADP [RHEA:23776]
Step 2 of 3: aspartate-semialdehyde dehydrogenase (EC 1.2.1.11). Genes: asd (FHW37_11337, A0A561Q891)
  L-aspartate 4-semialdehyde + phosphate + NADP(+) = 4-phospho-L-aspartate + NADPH + H(+) [RHEA:24284]

Sub-pathway: L-methionine from L-homocysteine (MetH route)
Step 1 of 1: methionine synthase (EC 2.1.1.13). Genes: FHW37_103293 (A0A561QVM8)
  (6S)-5-methyl-5,6,7,8-tetrahydrofolate + L-homocysteine = (6S)-5,6,7,8-tetrahydrofolate + L-methionine [RHEA:11172]

Sub-pathway: O-acetyl-L-homoserine from L-homoserine
Step 1 of 1: homoserine O-acetyltransferase (EC 2.3.1.31). Genes: metAA (FHW37_106106, A0A561QIF7)
  L-homoserine + acetyl-CoA = O-acetyl-L-homoserine + CoA [RHEA:13701]

Not placed at a step:
Other members. Genes: FHW37_107256 (A0A561QHM4)
